EMBL GEMs Martelella endophytica YC6887: Glycine, serine, alanine, and threonine metabolism
Organism: Martelella endophytica YC6887
3 reactions and 3 genes.
The model file names no subsystems; reactions are grouped by the subsystem or pathway that their identifiers have in BiGG, VMH, KEGG or MetaCyc, so a group may be only a fragment of its pathway.

- L-Homoserine + NAD+ <-> L-Aspartate 4-semialdehyde + H+ + NADH in the cytosol. HSDx (EC 1.1.1.3), encoded by WP_045683179.1.
- L-Allo-threonine -> Acetaldehyde + Glycine in the cytosol. L-allo-Threonine Aldolase (EC 4.1.2.5), encoded by WP_045679223.1 or WP_045684261.1.
- L-Threonine -> Acetaldehyde + Glycine in the cytosol. Threonine aldolase (EC 4.1.2.5), encoded by WP_045679223.1 or WP_045684261.1.

Genes: WP_045683179.1, WP_045679223.1, WP_045684261.1